Purine catabolism in Lactobacillus camelliae DSM 22697 JCM 13995
Subsystem of AGORA2 Lactobacillus camelliae DSM 22697 JCM 13995, a genome-scale metabolic model of Lactobacillus camelliae DSM 22697 JCM 13995, version 2.01. It holds 8 reactions and 7 genes.
Reactions are grouped by the subsystem they have in other AGORA2 strains.

- 5-amino-1-(5-phospho-D-ribosyl)imidazole-4-carboxylate + H+ => 5-amino-1-(5-phospho-D-ribosyl)imidazole + CO2 in the cytoplasm. 5aizc decarboxylase (EC 4.1.1.21), encoded by ((JCM13995_RS05560 or JCM13995_RS10765) and JCM13995_RS10760) or JCM13995_RS10765 or JCM13995_RS05560 or JCM13995_RS10760.
- Adenosine + H2O + H+ => Inosine + Ammonium in the cytoplasm. Adenosine Deaminase (EC 3.5.4.4), encoded by JCM13995_RS02625.
- Inosine + phosphate <=> Hypoxanthine + alpha-D-Ribose 1-phosphate in the cytoplasm. Purine-Nucleoside Phosphorylase (Inosine) (EC 2.4.2.1, 2.4.2.15), encoded by JCM13995_RS12420.
- Deoxyinosine + phosphate <=> 2-Deoxy-D-ribose 1-phosphate + Hypoxanthine in the cytoplasm. Purine-Nucleoside Phosphorylase (Deoxyinosine) (EC 2.4.2.1, 2.4.2.4), encoded by JCM13995_RS12420.
- 2-deoxyadenosine + phosphate <=> 2-Deoxy-D-ribose 1-phosphate + Adenine in the cytoplasm. Purine-Nucleoside Phosphorylase (Deoxyadenosine) (EC 2.4.2.1), encoded by JCM13995_RS12420.
- Deoxyguanosine + phosphate <=> 2-Deoxy-D-ribose 1-phosphate + Guanine in the cytoplasm. Purine-Nucleoside Phosphorylase (Deoxyguanosine) (EC 2.4.2.1, 2.4.2.4), encoded by JCM13995_RS12420.
- Guanosine + phosphate <=> Guanine + alpha-D-Ribose 1-phosphate in the cytoplasm. Purine-Nucleoside Phosphorylase (Guanosine) (EC 2.4.2.1, 2.4.2.15), encoded by JCM13995_RS12420.
- 5-Phospho-alpha-D-ribose 1-diphosphate + Xanthine => Diphosphate + Xanthosine 5-phosphate in the cytoplasm. xanthine phosphoribosyltransferase (EC 2.4.2.22, 2.4.2.8), encoded by JCM13995_RS02125 or JCM13995_RS05570.